A KEGG organism pathway
Organism: Aegicerorhabdus qinzhovensis (Prokaryotes > Bacteria > other Gammaproteobacteria > Aegicerorhabdus)
Projected from a reference pathway through KEGG orthologs, so not all of it need apply to this organism.
Only part of this genome's gene assignments is listed here.

Reactions
* 3-[(3aS,4S,5R,7aS)-5-Hydroxy-7a-methyl-1-oxooctahydro-1H-inden-4-yl]-3-oxopropanoyl-CoA => Acetyl-CoA + (3aS,4S,5R,7aS)-5-Hydroxy-7a-methyl-1-oxooctahydro-1H-indene-4-carboxyl-CoA. 3-[(3aS,4S,5R,7aS)-5-Hydroxy-7a-methyl-1-oxooctahydro-1H-inden-4-yl]-3-oxopropanoyl-CoA + CoA <=> (3aS,4S,5R,7aS)-5-Hydroxy-7a-methyl-1-oxooctahydro-1H-indene-4-carboxyl-CoA + Acetyl-CoA (R13479, EC 2.3.1.16). Catalysed by acetyl-CoA acyltransferase: fadA (WDB71_00050).
* 9-Carboxy-6-methyl-3,7-dioxononanoyl-CoA => Acetyl-CoA + 7-Carboxy-4-methyl-5-oxoheptanoyl-CoA. 9-Carboxy-6-methyl-3,7-dioxononanoyl-CoA + CoA <=> 7-Carboxy-4-methyl-5-oxoheptanoyl-CoA + Acetyl-CoA (R13483, EC 2.3.1.16). Catalysed by acetyl-CoA acyltransferase: fadA.
* 3,24-Dioxocholest-4-en-26-oyl-CoA => Propanoyl-CoA + 3-Oxochol-4-en-24-oyl-CoA. 3,24-Dioxocholest-4-en-26-oyl-CoA + CoA <=> 3-Oxochol-4-en-24-oyl-CoA + Propanoyl-CoA (R13467, EC 2.3.1.16). Catalysed by acetyl-CoA acyltransferase: fadA.
* 3,22-Dioxochol-4-en-24-oyl-CoA => Acetyl-CoA + 3-Oxopregnene-20-carboxyl-CoA. 3,22-Dioxochol-4-en-24-oyl-CoA + CoA <=> 3-Oxopregnene-20-carboxyl-CoA + Acetyl-CoA (R13471, EC 2.3.1.16). Catalysed by acetyl-CoA acyltransferase: fadA.

This pathway is Steroid degradation - Aegicerorhabdus qinzhovensis.
KEGG pathway aqn00984
Class: Metabolism > Xenobiotics biodegradation and metabolism
